Organism: Punica granatum
Source: MapMan bin assignment (PLAZA 5.0)

RNA-directed (RdDM) pathway (40):
PGR004G0958, PGR004G1333, PGR031G0254, PGR031G1122, PGR031G2932, PGR042G0012, PGR042G0078, PGR042G0782, PGR042G1088, PGR042G1171, PGR042G3366, PGR044G0709, PGR044G0950, PGR044G1583, PGR044G1905, PGR044G1910, PGR044G2336, PGR044G2605, PGR044G2718, PGR044G2719, PGR083G0022, PGR083G0117, PGR083G1360, PGR083G1485, PGR083G1759,
PGR102G0388, PGR102G0547, PGR102G0604, PGR102G1289, PGR102G2142, PGR102G2187, PGR102G2731, PGR102G2849, PGR119G0559, PGR119G1601, PGR119G2534, PGR129G0008, PGR142G1328, PGR142G1711, PGR142G1722

RNA-independent (11):
PGR031G1844, PGR031G2509, PGR031G3020, PGR042G2351, PGR083G0044, PGR083G1687, PGR083G1767, PGR102G3008, PGR119G0582, PGR119G1059, PGR119G1310

ROS1-mediated demethylation (6):
PGR044G1748 PGR004G0133 PGR044G1254 PGR083G2734 PGR119G1632 PGR031G0089

Cytosine reader activities (5):
PGR102G1379, PGR102G2200, PGR119G1862, PGR119G2076, PGR142G2549

MapMan bin: Chromatin organisation > DNA methylation
Identifier: 12.5
Parent bin: Chromatin organisation
Child terms with annotated genes: Chromatin organisation > DNA methylation > RNA-directed DNA methylation (RdDM) pathway (40); Chromatin organisation > DNA methylation > RNA-independent DNA methylation (11); Chromatin organisation > DNA methylation > ROS1-mediated DNA demethylation (6); Chromatin organisation > DNA methylation > cytosine methylation reader activities (5)
